A KEGG organism pathway
Organism: Maylandia zebra (zebra mbuna) (Eukaryotes > Animals > Fishes > other Teleostei)
Genes are placed on KEGG's reference pathway by orthology. The organism may not use every step.

Interactions and regulation (reference wiring, genes placed by orthology):
  Key: -> activation, -| inhibition, => induced expression, =| repressed expression, --- binding, -+- dissociation, ..> indirect effect, -/- lost interaction, ... state change.
  calm1b group (calm1b, calm3a, calml4b, calml4a, calm2a, calm1a, 101468175 [CALM]) --- myo3a/myo3b
  myo3a/myo3b --- actb2 group (actb2, 101464190 [ACTB_G1], 101476622 [ACTB_G1], 101487522 [ACTB_G1], 101487996 [ACTB_G1])
  gna11b group (gna11b, gng13a, gng13b, 101473803 [GNAQ], 101475922 [GNAQ]) -> plcb4b group (plcb4b, plcb1l, plcb3, plcb2, 101478971 [PLCB])
  plcb4b group -> Diacylglycerol; D-myo-Inositol 1,4,5-trisphosphate
  Diacylglycerol -> prkcaa/prkcab
  prkcaa/prkcab -> trpc4a/trpc4b (phosphorylation)
  D-myo-Inositol 1,4,5-trisphosphate -> itpr1b/101463889 [ITPR1]
  Arachidonate -> trpc4a/trpc4b
  Calcium cation -> prkcaa/prkcab
  Calcium cation --- calm1b group
  Calcium cation ..> trpc4a/trpc4b

Genes:
  grk3 (101476711): beta-adrenergic receptor kinase 2 isoform X1 [K00910; EC 2.7.11.15]
  calm1b (101464455): calmodulin [K02183]
  101468175: LOW QUALITY PROTEIN: calmodulin-like protein 6 [K02183]
  calm3a (101468630): calmodulin-3 [K02183]
  calml4b (101468777): calmodulin-like protein 4 isoform X1 [K02183]
  calml4a (101470729): calmodulin-like protein 4 [K02183]
  calm2a (101475860): calmodulin-2 [K02183]
  calm1a (101482160): calmodulin [K02183]
  prkcaa (101464257): protein kinase C alpha type isoform X1 [K02677; EC 2.7.11.13]
  prkcab (101487097): protein kinase C alpha type isoform X1 [K02677; EC 2.7.11.13]
  camk2d2 (101466566): calcium/calmodulin-dependent protein kinase type II delta 2 chain isoform X1 [K04515; EC 2.7.11.17]
  101472930: LOW QUALITY PROTEIN: calcium/calmodulin-dependent protein kinase type II subunit delta [K04515; EC 2.7.11.17]
  camk2b2 (101473593): calcium/calmodulin-dependent protein kinase type II subunit beta isoform X1 [K04515; EC 2.7.11.17]
  101474026: calcium/calmodulin-dependent protein kinase type II subunit gamma isoform X1 [K04515; EC 2.7.11.17]
  camk2b1 (101475499): calcium/calmodulin-dependent protein kinase type II subunit beta isoform X5 [K04515; EC 2.7.11.17]
  camk2a (101479352): calcium/calmodulin-dependent protein kinase type II subunit alpha [K04515; EC 2.7.11.17]
  camk2g2 (101480272): calcium/calmodulin-dependent protein kinase type II subunit gamma isoform X1 [K04515; EC 2.7.11.17]
  112429915: calcium/calmodulin-dependent protein kinase type II delta chain-like isoform X1 [K04515; EC 2.7.11.17]
  112433205: calcium/calmodulin-dependent protein kinase (CaM kinase) II [K04515; EC 2.7.11.17]
  gng13a (101476389): guanine nucleotide-binding protein G(I)/G(S)/G(O) subunit gamma-13a [K04547]
  gng13b (101486189): guanine nucleotide-binding protein G(I)/G(S)/G(O) subunit gamma-13b [K04547]
  101473803: guanine nucleotide-binding protein G(q) subunit alpha [K04634]
  101475922: guanine nucleotide-binding protein G(q) subunit alpha [K04634]
  gna11b (101482854): guanine nucleotide-binding protein subunit alpha-11b isoform X1 [K04634]
  101463889: inositol 1,4,5-triphosphate receptor type 1 [K04958]
  itpr1b (101470371): inositol 1,4,5-triphosphate receptor type 1 [K04958]
  trpc4a (101467992): transient receptor potential cation channel subfamily C member 4 [K04967]
  trpc4b (101480223): transient receptor potential cation channel subfamily C member 4 [K04967]
  101464190: actin, cytoplasmic 2 [K05692]
  actb2 (101470738): actin, cytoplasmic 1 [K05692]
  101476622: actin, cytoplasmic [K05692]
  101487522: actin, cytoplasmic 1 [K05692]
  101487996: actin, cytoplasmic 2-like [K05692]
  plcb4b (101464832): 1-phosphatidylinositol 4,5-bisphosphate phosphodiesterase beta-4 isoform X1 [K05858; EC 3.1.4.11]
  plcb1l (101465812): 1-phosphatidylinositol 4,5-bisphosphate phosphodiesterase beta-1 isoform X1 [K05858; EC 3.1.4.11]
  plcb3 (101474135): 1-phosphatidylinositol 4,5-bisphosphate phosphodiesterase beta-3 isoform X1 [K05858; EC 3.1.4.11]
  plcb2 (101475994): 1-phosphatidylinositol 4,5-bisphosphate phosphodiesterase beta-2 [K05858; EC 3.1.4.11]
  101478971: 1-phosphatidylinositol 4,5-bisphosphate phosphodiesterase beta-1 [K05858; EC 3.1.4.11]
  myo3a (101469281): myosin-IIIa isoform X1 [K08834; EC 2.7.11.1]
  myo3b (101476052): myosin-IIIb isoform X1 [K08834; EC 2.7.11.1]
  dagla (101474074): sn1-specific diacylglycerol lipase alpha isoform X1 [K13806; EC 3.1.1.116]
  daglb (101487957): sn1-specific diacylglycerol lipase beta [K13806; EC 3.1.1.116]
  ppef2 (101465539): serine/threonine-protein phosphatase with EF-hands 2 isoform X1 [K13807; EC 3.1.3.16]
  ppef2a (101475748): serine/threonine-protein phosphatase with EF-hands 2 [K13807; EC 3.1.3.16]
  ppef1 (101483626): serine/threonine-protein phosphatase with EF-hands 1 isoform X1 [K13807; EC 3.1.3.16]

Name of this pathway: Phototransduction - fly - Maylandia zebra (zebra mbuna)
KEGG pathway mze04745
Class: Organismal Systems > Sensory system
